Dync1li2
Organism: Mus musculus (translated from human by orthology)
Evidence: text mining, prediction, high-throughput screens or automatic expansion of pathway diagrams; not curated as such by hand
Identifier: Q6PDL0
Protein name: Cytoplasmic dynein 1 light intermediate chain 2

Text-mined or predicted regulation:
1. Cdk2 (Cyclin-dependent kinase 2) acts on Dync1li2 [NetworKIN; PMID 17570479]
2. Mapk8 acts on Dync1li2 [NetworKIN; PMID 17570479]
3. Transcription factors without a cited paper, each regulates transcription of Dync1li2: Ctcf [ENCODE-proximal, PAZAR, DoRothEA confidence D]; E2f4, Egr1, Ets1, Foxp1, Hnf4a, Mitf, Stat1 [PAZAR, DoRothEA confidence D]; Satb1 [ReMap, DoRothEA confidence D]
4. Phosphorylation at Ser194 by Cdk2 [KEA; PMID 17570479]; Mapk8 [KEA; PMID 17570479]